Chromatin organisation > post-translational histone modification > histone lysine methylation > histone methylation reader activities > histone H3K36 methylation reader (EML)
Chenopodium quinoa, MapMan bin assignment (PLAZA 5.0)

Identifier: 12.3.3.9.2
Parent bin: Chromatin organisation > post-translational histone modification > histone lysine methylation > histone methylation reader activities

Genes assigned to this bin (4):
- AUR62024312
- LOC110736139 (protein EMSY-LIKE 3-like)
- LOC110734523 (protein EMSY-LIKE 3-like)
- AUR62019224
